# brs3
Organism: Xenopus tropicalis

Ligands in cell-cell communication lists:
- grp: listed by ConnectomeDB2025; inferred from the human pair; PMID 11112777, 30840614